Lipopolysaccharide biosynthesis - Vibrio furnissii
KEGG pathway vfu00540
Organism: Vibrio furnissii (Prokaryotes > Bacteria > other Gammaproteobacteria > Vibrio)
The steps and any description are KEGG's general ones. This genome's genes are matched to them by orthology.
Class: Metabolism > Glycan biosynthesis and metabolism

Lipopolysaccharide (LPS) is the major component of the outer membrane of Gram-negative bacteria consisting of three domains: a hydrophobic anchor called lipid A, a non-repeating core oligosaccharide (OS) and a repetitive glycan polymer called O-antigen or O-polysaccharide (O-PS). The enzymes for the biosynthesis of lipid A are well conserved among Gram-negative bacterial species. The core OS connecting lipid A with O-antigen is divided into inner and outer parts. Five core types, K-12 and R1-R4, are identified in Escherichia coli, with the common inner part composed of Kdo (ketodeoxyoctulosonic acid) and Hep (heptose) residues and the outer part made of various sugar residues. O-antigen is the most variable part used for serotyping of pathogenic Escherichia coli, where about 170 types are known. All three domains are involved in toxicity, pathogenicity, antimicrobial resistance and other activities.

KDO2-lipid A biosynthesis, Raetz pathway, LpxL-LpxM type (module M00060, complete in this genome):
1) UDP-N-acetyl-alpha-D-glucosamine => UDP-3-O-(3-hydroxytetradecanoyl)-N-acetylglucosamine. (3R)-3-Hydroxytetradecanoyl-[acyl-carrier protein] + UDP-N-acetyl-alpha-D-glucosamine <=> Acyl-carrier protein + UDP-3-O-(3-hydroxytetradecanoyl)-N-acetylglucosamine (R04567, EC 2.3.1.129). Catalysed by UDP-N-acetylglucosamine acyltransferase: vfu_A01081.
2) UDP-3-O-(3-hydroxytetradecanoyl)-N-acetylglucosamine => UDP-3-O-(3-hydroxytetradecanoyl)-D-glucosamine. UDP-3-O-(3-hydroxytetradecanoyl)-N-acetylglucosamine + H2O <=> UDP-3-O-(3-hydroxytetradecanoyl)-D-glucosamine + Acetate (R04587, EC 3.5.1.108). Catalysed by UDP-3-O-[3-hydroxymyristoyl] N-acetylglucosamine deacetylase: vfu_A02927.
3) UDP-3-O-(3-hydroxytetradecanoyl)-D-glucosamine => UDP-2,3-bis(3-hydroxytetradecanoyl)glucosamine. UDP-3-O-(3-hydroxytetradecanoyl)-D-glucosamine + (3R)-3-Hydroxytetradecanoyl-[acyl-carrier protein] <=> UDP-2,3-bis(3-hydroxytetradecanoyl)glucosamine + Acyl-carrier protein (R04550, EC 2.3.1.191). Catalysed by UDP-3-O-[3-hydroxymyristoyl] glucosamine N-acyltransferase: vfu_A01079.
4) UDP-2,3-bis(3-hydroxytetradecanoyl)glucosamine => Lipid X. UDP-2,3-bis(3-hydroxytetradecanoyl)glucosamine + H2O <=> UMP + Lipid X (R04549, EC 3.6.1.54). Catalysed by UDP-2,3-diacylglucosamine hydrolase: vfu_A02356.
5) UDP-2,3-bis(3-hydroxytetradecanoyl)glucosamine + Lipid X => Lipid A disaccharide. UDP-2,3-bis(3-hydroxytetradecanoyl)glucosamine + Lipid X <=> UDP + Lipid A disaccharide (R04606, EC 2.4.1.182). Catalysed by lipid-A-disaccharide synthase: vfu_A01082.
6) Lipid A disaccharide => 2,3,2'3'-Tetrakis(3-hydroxytetradecanoyl)-D-glucosaminyl-1,6-beta-D-glucosamine 1,4'-bisphosphate. ATP + Lipid A disaccharide <=> ADP + 2,3,2'3'-Tetrakis(3-hydroxytetradecanoyl)-D-glucosaminyl-1,6-beta-D-glucosamine 1,4'-bisphosphate (R04657, EC 2.7.1.130). Catalysed by tetraacyldisaccharide 4'-kinase: vfu_A02387.
7) 2,3,2'3'-Tetrakis(3-hydroxytetradecanoyl)-D-glucosaminyl-1,6-beta-D-glucosamine 1,4'-bisphosphate => 3-Deoxy-D-manno-octulosonyl-lipid IV(A). 2,3,2'3'-Tetrakis(3-hydroxytetradecanoyl)-D-glucosaminyl-1,6-beta-D-glucosamine 1,4'-bisphosphate + CMP-3-deoxy-D-manno-octulosonate <=> 3-Deoxy-D-manno-octulosonyl-lipid IV(A) + CMP (R04658, EC 2.4.99.12). Catalysed by 3-deoxy-D-manno-octulosonic-acid transferase: vfu_A00142.
8) 3-Deoxy-D-manno-octulosonyl-lipid IV(A) => KDO2-lipid IVA. 3-Deoxy-D-manno-octulosonyl-lipid IV(A) + CMP-3-deoxy-D-manno-octulosonate <=> KDO2-lipid IVA + CMP (R05074, EC 2.4.99.13). Catalysed by 3-deoxy-D-manno-octulosonic-acid transferase: vfu_A00142.
9) KDO2-lipid IVA => Lauroyl-KDO2-lipid IV(A). Dodecanoyl-[acyl-carrier protein] + KDO2-lipid IVA <=> Lauroyl-KDO2-lipid IV(A) + Acyl-carrier protein (R05146, EC 2.3.1.241). Catalysed by Kdo2-lipid IVA lauroyltransferase/acyltransferase: vfu_A00160.
10) Lauroyl-KDO2-lipid IV(A) => KDO2-lipid A. Tetradecanoyl-[acp] + Lauroyl-KDO2-lipid IV(A) <=> KDO2-lipid A + Acyl-carrier protein (R05075, EC 2.3.1.243). Catalysed by lauroyl-Kdo2-lipid IVA myristoyltransferase: vfu_A00135.

Further reactions:
- 1-Dephospho-KDO2-lipid A => 1-PEtN-KDO2-lipid A. Phosphatidylethanolamine + 1-Dephospho-KDO2-lipid A <=> Diacylglycerol + 1-PEtN-KDO2-lipid A (R12202, EC 2.7.8.43). Catalysed by lipid A ethanolaminephosphotransferase: vfu_A01444.
- 4'-Dephosphorylated 1-PEtN-KDO-lipid A => H. pylori KDO-lipid A. 4'-Dephosphorylated 1-PEtN-KDO-lipid A + H2O <=> H. pylori KDO-lipid A + (R)-3-(Tetradecanoyloxy)hexadecanoic acid (R12204, EC 3.1.1.-). Catalysed by lipid A 3-O-deacylase: vfu_A02375.
- 3-Deoxy-D-manno-octulosonyl-lipid IV(A) => 4-O-Phospho-alpha-Kdo-(2->6)-lipid IVA. 3-Deoxy-D-manno-octulosonyl-lipid IV(A) + ATP <=> 4-O-Phospho-alpha-Kdo-(2->6)-lipid IVA + ADP (R09767, EC 2.7.1.166). Catalysed by 3-deoxy-D-manno-octulosonic acid kinase: vfu_A00144.
- (9Z)-Hexadec-9-enoyl-KDO2-lipid IV(A) => Palmitoleoyl-myristoyl-KDO2-lipid A. Tetradecanoyl-[acp] + (9Z)-Hexadec-9-enoyl-KDO2-lipid IV(A) <=> Palmitoleoyl-myristoyl-KDO2-lipid A + Acyl-carrier protein (R12197, EC 2.3.1.243). Catalysed by lauroyl-Kdo2-lipid IVA myristoyltransferase: vfu_A00135.
- KDO2-lipid A => KDO2-lipid A 1-(2-aminoethyl diphosphate). Phosphatidylethanolamine + KDO2-lipid A <=> Diacylglycerol + KDO2-lipid A 1-(2-aminoethyl diphosphate) (R11555, EC 2.7.8.43). Catalysed by lipid A ethanolaminephosphotransferase: vfu_A01444.
- KDO2-lipid A 1-(2-aminoethyl diphosphate) => KDO2-lipid A 1,4'-bis(2-aminoethyl diphosphate). Phosphatidylethanolamine + KDO2-lipid A 1-(2-aminoethyl diphosphate) <=> Diacylglycerol + KDO2-lipid A 1,4'-bis(2-aminoethyl diphosphate) (R11557, EC 2.7.8.43). Catalysed by lipid A ethanolaminephosphotransferase: vfu_A01444.
- KDO2-lipid A => 3'-O-Deacylated KDO2-lipid A. KDO2-lipid A + H2O <=> 3'-O-Deacylated KDO2-lipid A + (R)-3-(Tetradecanoyloxy)tetradecanoic acid (R12196, EC 3.1.1.-). Catalysed by lipid A 3-O-deacylase: vfu_A02375.
- D-Arabinose 5-phosphate => 3-Deoxy-D-manno-octulosonate 8-phosphate. 3-Deoxy-D-manno-octulosonate 8-phosphate + Orthophosphate <=> Phosphoenolpyruvate + D-Arabinose 5-phosphate + H2O (R03254, EC 2.5.1.55). Catalysed by 2-dehydro-3-deoxyphosphooctonate aldolase (KDO 8-P synthase): vfu_A01146.
- 3-Deoxy-D-manno-octulosonate 8-phosphate => 3-Deoxy-D-manno-octulosonate. 3-Deoxy-D-manno-octulosonate 8-phosphate + H2O <=> 3-Deoxy-D-manno-octulosonate + Orthophosphate (R03350, EC 3.1.3.45). Catalysed by 3-deoxy-D-manno-octulosonate 8-phosphate phosphatase (KDO 8-P phosphatase): vfu_A00737.
- 3-Deoxy-D-manno-octulosonate => CMP-3-deoxy-D-manno-octulosonate. CTP + 3-Deoxy-D-manno-octulosonate <=> Diphosphate + CMP-3-deoxy-D-manno-octulosonate (R03351, EC 2.7.7.38). Catalysed by 3-deoxy-manno-octulosonate cytidylyltransferase (CMP-KDO synthetase): vfu_A02385.
- Sedoheptulose 7-phosphate <=> D-glycero-beta-D-manno-Heptose 7-phosphate (R05645, EC 5.3.1.28). Catalysed by D-sedoheptulose 7-phosphate isomerase: vfu_A01097.
- D-glycero-beta-D-manno-Heptose 7-phosphate => D-glycero-beta-D-manno-Heptose 1,7-bisphosphate. ATP + D-glycero-beta-D-manno-Heptose 7-phosphate <=> ADP + D-glycero-beta-D-manno-Heptose 1,7-bisphosphate (R05646, EC 2.7.1.167). Catalysed by D-beta-D-heptose 7-phosphate kinase / D-beta-D-heptose 1-phosphate adenosyltransferase: vfu_A00858.
- D-glycero-beta-D-manno-Heptose 1,7-bisphosphate => D-glycero-beta-D-manno-Heptose 1-phosphate. D-glycero-beta-D-manno-Heptose 1,7-bisphosphate + H2O <=> D-glycero-beta-D-manno-Heptose 1-phosphate + Orthophosphate (R05647, EC 3.1.3.82). Catalysed by D-glycero-D-manno-heptose 1,7-bisphosphate phosphatase: vfu_A02674.
- D-glycero-beta-D-manno-Heptose 1-phosphate => ADP-D-glycero-beta-D-manno-heptose. ATP + D-glycero-beta-D-manno-Heptose 1-phosphate <=> Diphosphate + ADP-D-glycero-beta-D-manno-heptose (R05644, EC 2.7.7.70). Catalysed by D-beta-D-heptose 7-phosphate kinase / D-beta-D-heptose 1-phosphate adenosyltransferase: vfu_A00858.
- ADP-D-glycero-beta-D-manno-heptose <=> ADP-L-glycero-beta-D-manno-heptose (R05176, EC 5.1.3.20). Catalysed by ADP-L-glycero-D-manno-heptose 6-epimerase: vfu_A00133.
- Sedoheptulose 7-phosphate <=> D-glycero-alpha-D-manno-Heptose 7-phosphate (R09769, EC 5.3.1.28). Catalysed by D-sedoheptulose 7-phosphate isomerase: vfu_A01097.
- D-glycero-alpha-D-manno-Heptose 1,7-bisphosphate => D-glycero-alpha-D-manno-Heptose 1-phosphate. D-glycero-alpha-D-manno-Heptose 1,7-bisphosphate + H2O <=> D-glycero-alpha-D-manno-Heptose 1-phosphate + Orthophosphate (R09771, EC 3.1.3.83). Catalysed by D-glycero-D-manno-heptose 1,7-bisphosphate phosphatase: vfu_A02674.
- Octadecanoyl-[acyl-carrier protein] + H. pylori KDO2-lipid IVA <=> Stearoyl-KDO2-lipid IVA + Acyl-carrier protein (R12193, EC 2.3.1.-). Catalysed by Kdo2-lipid IVA lauroyltransferase/acyltransferase: vfu_A00160.
- D-Arabinose 5-phosphate <=> D-Ribulose 5-phosphate (R01530, EC 5.3.1.13). Catalysed by arabinose-5-phosphate isomerase: vfu_A00738.
- 3-Deoxy-D-manno-octulosonyl-lipid IV(A) + CMP-3-deoxy-D-manno-octulosonate <=> Di[3-deoxy-D-manno-octulosonyl]-lipid IV(A) + CMP (R06285, EC 2.4.99.13). Catalysed by 3-deoxy-D-manno-octulosonic-acid transferase: vfu_A00142.

Other genes on the map:
- vfu_A00141: ADP-heptose--LPS heptosyltransferase II [K02843; EC 2.4.99.24]
- vfu_A00136: hypothetical O-antigen ligase [K02847; EC 2.4.99.26]

Compounds on the reference map, across all species:
UDP-N-acetyl-alpha-D-glucosamine; D-Ribulose 5-phosphate; Acyl-carrier protein; D-Arabinose 5-phosphate; 3-Deoxy-D-manno-octulosonate; Octadecanoyl-[acyl-carrier protein]; CMP-3-deoxy-D-manno-octulosonate; 3-Deoxy-D-manno-octulosonate 8-phosphate; UDP-2,3-bis(3-hydroxytetradecanoyl)glucosamine; UDP-3-O-(3-hydroxytetradecanoyl)-N-acetylglucosamine; Lipid X; 2,3,2'3'-Tetrakis(3-hydroxytetradecanoyl)-D-glucosaminyl-1,6-beta-D-glucosamine 1,4'-bisphosphate; Lipid A disaccharide; Dodecanoyl-[acyl-carrier protein]; Sedoheptulose 7-phosphate; Tetradecanoyl-[acp]; UDP-3-O-(3-hydroxytetradecanoyl)-D-glucosamine; 3-Deoxy-D-manno-octulosonyl-lipid IV(A); KDO2-lipid IVA; KDO2-lipid A; Lauroyl-KDO2-lipid IV(A); ADP-D-glycero-beta-D-manno-heptose; ADP-L-glycero-beta-D-manno-heptose; D-glycero-beta-D-manno-Heptose 7-phosphate; D-glycero-beta-D-manno-Heptose 1-phosphate; D-glycero-beta-D-manno-Heptose 1,7-bisphosphate; 4-O-Phospho-alpha-Kdo-(2->6)-lipid IVA; D-glycero-alpha-D-manno-Heptose 7-phosphate; D-glycero-alpha-D-manno-Heptose 1,7-bisphosphate; D-glycero-alpha-D-manno-Heptose 1-phosphate; GDP-D-glycero-alpha-D-manno-heptose; Lipid IIA; alpha-Kdo-(2->4)-alpha-Kdo-(2->6)-[4-P-L-Ara4N]-lipid A; (9Z)-Hexadec-9-enoyl-KDO2-lipid IV(A); KDO2-lipid A 1-diphosphate; PEtN-KDO2-lipid A; KDO2-lipid A 1-(2-aminoethyl diphosphate); KDO2-lipid A 1,4'-bis(2-aminoethyl diphosphate); Lipid IVB; Deacyl-lipid IVB; Deacyl-lipid IVA; H. pylori KDO2-lipid A; Palmitoleoyl-myristoyl-KDO2-lipid A; 3'-O-Deacylated KDO2-lipid A; C16-KDO2-lipid A; 1-Dephospho-KDO2-lipid A; 1-PEtN-KDO2-lipid A; 1-PEtN-KDO-lipid A; 4'-Dephosphorylated 1-PEtN-KDO-lipid A; H. pylori KDO-lipid A; Stearoyl-KDO2-lipid IVA; Lipid IIB; (S)-2-Hydroxymyristate-modified lipid A; H. pylori KDO2-lipid IVA

Modules complete in this genome:
- KDO2-lipid A biosynthesis, Raetz pathway, LpxL-LpxM type (M00060)

Related pathways:
- Pentose phosphate pathway; Amino sugar and nucleotide sugar metabolism
